Phytohormone action > brassinosteroid > biosynthesis > 6-deoxocastasterone 6-oxidase (BR6OX)
Acer truncatum, MapMan bin assignment (PLAZA 5.0)

Identifier: 11.3.1.5
Parent bin: Phytohormone action > brassinosteroid > biosynthesis

Genes assigned to this bin (1):
- Atru.chr8.549
